Gut microbiome atlas model msp_0515: Lysine biosynthesis
Organism: unclassified Clostridium (metagenomic species pangenome msp_0515)
14 reactions.
The model file names no subsystems; reactions are grouped by the subsystem or pathway that their identifiers have in BiGG, VMH, KEGG or MetaCyc, so a group may be only a fragment of its pathway.

reaction | equation | compartment | EC | gene rule | PMID
rxn00202: 2-Hydroxybutane-1,2,4-tricarboxylate 2-oxoglutarate-lyase | H2O + Acetyl-CoA + 2-Oxoglutarate -> CoA + H+ + Homocitrate | cytosol | 2.3.3.14, 4.1.3.21 | - | -
rxn01423: L-2-Aminoadipate:2-oxoglutarate aminotransferase | 2-Oxoglutarate + L-2-Aminoadipate <-> L-Glutamate + 2-Oxoadipate | cytosol | 2.6.1.39 | - | -
rxn03086: Acetyl-L,L-diaminopimelate aminotransferase | 2-Oxoglutarate + N-acetyl-LL-2,6-diaminopimelate <-> L-Glutamate + L-2-Acetamido-6-oxopimelate | cytosol | 2.6.1.- | - | -
rxn03087: N-Succinyl-L-2,6-diaminoheptanedioate:2-ocoglytarate | 2-Oxoglutarate + N-Succinyl-L-2,6-diaminopimelate <-> L-Glutamate + N-Succinyl-L-2-amino-6-oxopimelate | cytosol | 2.6.1.17 | - | -
rxn03031: Succinyl-CoA:2,3,4,5-tetrahydropyridine-2,6-dicarboxylate | CoA + N-Succinyl-L-2-amino-6-oxopimelate -> H2O + Succinyl-CoA + tetrahydrodipicolinate | cytosol | 2.3.1.117 | - | -
rxn02928: 2,3,4,5-Tetrahydrodipicolinate:NAD+ oxidoreductase | NAD + tetrahydrodipicolinate <-> NADH + H+ + Dihydrodipicolinate | cytosol | 1.3.1.26 | - | -
rxn02929: 2,3,4,5-Tetrahydrodipicolinate:NADP+ oxidoreductase | NADP + tetrahydrodipicolinate <-> NADPH + H+ + Dihydrodipicolinate | cytosol | 1.3.1.26 | - | -
rxn03030: Acetyl-CoA:L-2,3,4,5-tetrahydrodipicolinate N2-acetyltransferase | H2O + Acetyl-CoA + tetrahydrodipicolinate <-> CoA + L-2-Acetamido-6-oxopimelate | cytosol | 2.3.1.89 | - | -
rxn01972: N6-Acetyl-LL-2,6-diaminoheptanedioate amidohydrolase | H2O + N-acetyl-LL-2,6-diaminopimelate -> Acetate + LL-2,6-Diaminopimelate | cytosol | 3.5.1.47 | - | -
rxn01973: N-Succinyl-LL-2,6-diaminoheptanedioate amidohydrolase | H2O + N-Succinyl-L-2,6-diaminopimelate <-> Succinate + LL-2,6-Diaminopimelate | cytosol | 3.5.1.18 | - | -
rxn01974: LL-2,6-Diaminoheptanedioate 2-epimerase | LL-2,6-Diaminopimelate <-> meso-2,6-Diaminopimelate | cytosol | 5.1.1.7 | - | -
rxn00313: meso-2,6-Diaminoheptanedioate carboxy-lyase | H+ + meso-2,6-Diaminopimelate -> CO2 + L-Lysine | cytosol | 4.1.1.20 | - | -
rxn02011: UDP-N-acetylmuramoyl-L-alanyl-D-glutamate:meso-2,6- | ATP + meso-2,6-Diaminopimelate + UDP-N-acetylmuramoyl-L-alanyl-D-glutamate -> ADP + Phosphate + H+ + UDP-N-acetylmuramoyl-L-alanyl-D-gamma-glutamyl-meso-2-6-diaminopimelate | cytosol | 6.3.2.13 | - | -
rxn03164: UDP-N-acetylmuramoyl-L-alanyl-D-glutamyl-meso-2,6- | ATP + Ala-Ala + UDP-N-acetylmuramoyl-L-alanyl-D-gamma-glutamyl-meso-2-6-diaminopimelate -> ADP + Phosphate + H+ + UDP-N-acetylmuramoyl-L-alanyl-D-glutamyl-6-carboxy-L-lysyl-D-alanyl- D-alanine | cytosol | 6.3.2.10, 6.3.2.15 | - | -